Polypeptide chain elongation in Sphingobacterium corticibacterium

Class: Protein biosynthesis. Proteins placed by automatic annotation (unreviewed entries).

Other members. Genes: efp (EWE74_17535, A0A4Q6XG14)
